Neisseria meningitidis AUSMDU00005726

Carbohydrate-active enzymes of this genome, by CAZy family (locus or protein name [GenBank protein]).
Taxonomy ID: 487
Lineage: cellular organisms; Bacteria; Pseudomonadati; Pseudomonadota; Betaproteobacteria; Neisseriales; Neisseriaceae; Neisseria
Glycoside Hydrolases (GH) in 9 proteins; GlycosylTransferases (GT) in 20 proteins; Carbohydrate Esterases (CE) in 1 proteins; Carbohydrate-Binding Modules (CBM) in 3 proteins

GH3 (1): GJE05_00830 (NagZ) [QGK44262.1]
GH23 (2): GJE05_05660 [QGK43334.1]; GJE05_11045 [QGK44205.1]
GH23+CBM50+CBM50 (1): GJE05_04840 [QGK43201.1]
GH65 (1): GJE05_07605 [QGK43648.1]
GH102 (1): GJE05_09565 [QGK44395.1]
GH103 (1): GJE05_04745 (MltB) [QGK43183.1]
GH108 (1): GJE05_03510 [QGK42984.1]
GHnc (1): GJE05_08310 [QGK43763.1]
GT2 (2): GJE05_06895 [QGK43525.1]; GJE05_11145 [QGK44224.1]
GT4 (3): GJE05_06900 [QGK43526.1]; GJE05_10495 [QGK44407.1]; GJE05_00485 (fragment) [QGK42487.1]
GT4+GT97 (1): GJE05_09340 [QGK43936.1]
GT9 (2): GJE05_06020 (WaaF) [QGK43389.1]; GJE05_09780 (WaaC) [QGK44010.1]
GT19 (1): GJE05_08705 (LpxB) [QGK43829.1]
GT25 (2): GJE05_11150 [QGK44225.1]; GJE05_11160 [QGK44227.1]
GT28 (1): GJE05_07435 (MurG) [QGK43620.1]
GT30 (1): GJE05_09675 [QGK43990.1]
GT51 (2): GJE05_07795 (MtgA) [QGK43681.1]; GJE05_00555 [QGK42500.1]
GT52 (1): GJE05_02925 (LsT) [QGK42891.1]
GT104 (1): GJE05_03005 (EarP) [QGK42903.1]
GT107+GT107 (1): GJE05_09295 [QGK43929.1]
GT119 (1): GJE05_07440 [QGK43621.1]
CE11 (1): GJE05_09665 [QGK43988.1]
CBM50 (1): GJE05_09205 [QGK43914.1]
CBM50+CBM50 (1): GJE05_05770 [QGK43351.1]